A KEGG organism pathway
Organism: Deefgea tanakiae (Prokaryotes > Bacteria > Betaproteobacteria > Deefgea)
Projected from a reference pathway through KEGG orthologs, so not all of it need apply to this organism.

Genes
* K4H28_16390: D-alanine--D-alanine ligase [K01921; EC 6.3.2.4]
* alr (K4H28_02280): alanine racemase [K01775; EC 5.1.1.1]
* K4H28_16360: UDP-N-acetylmuramoyl-tripeptide--D-alanyl-D-alanine ligase [K01929; EC 6.3.2.10]
* mraY (K4H28_16365): phospho-N-acetylmuramoyl-pentapeptide-transferase [K01000; EC 2.7.8.13]
* murG (K4H28_16380): undecaprenyldiphospho-muramoylpentapeptide beta-N-acetylglucosaminyltransferase [K02563; EC 2.4.1.227]
* K4H28_14635: M15 family metallopeptidase [K07260; EC 3.4.17.14]

The pathway described above: Vancomycin resistance - Deefgea tanakiae
KEGG pathway dtk01502
Class: Human Diseases > Drug resistance: antimicrobial

Vancomycin (VCM) is a glycopeptide antibiotic agent that inhibits the synthesis of peptidolgycan in the production of bacterial cell walls. It is active in most Gram-positive bacteria and acts by binding to the D-Ala-D-Ala C-terminus of pentapeptide, thus blocking the addition of subunits to the peptidoglycan backbone. The resistance to VCM was first described among enterococci in the late 1980s in Europe. Subsequently, vancomycin-resistant enteococci (VRE) have been observed in many countries. The genes encoding resistance are carried on plasmids that can tranfer themselves from cell to cell and on tranponsons that can jump from plamids to the chromosome. Up to now, at least six resistance operon types are characterized, namely VanA, VanB, VanC, VanD, VanE and VanG. The VanA and VanB operons are detected on plasmids or in the chromosome, whereas the rest are found in the chromosome. In addition, Streptomyces, which is non-pathogenic, non-glycopeptide-producing actinomycete, also shows high-level resistance to VCM. In Streptomyces, novel genes (vanK and vanJ) are characterized with no counterparts found in the resistance clusters of pathogenic bacteria. The expression of vancomycin resistance pathway is induced by the VanS-VanR two component system, and D-Ala-D-Lac or D-Ala-D-Ser dipsipeptides are formed in place of D-Ala-D-Ala dipeptide. Thus, VCM cannot bind to pentadepsipeptide[D-Lac] or pentadepsipeptide[D-Ser]. The D-Ala-D-Lac variation shows high levels of resistance to VCM, especially in VanA type, wheras the D-Ala-D-Ser variation shows low levels of resistance. The modified pepidoglycan can interact with cross-linking enzymes (PBPs), thus cell wall is successfully formed.
